Pentose and glucuronate interconversions - Nilaparvata lugens (brown planthopper)
KEGG pathway nlu00040
Organism: Nilaparvata lugens (brown planthopper) (Eukaryotes > Animals > Insects > other Insecta)
Projected from a reference pathway through KEGG orthologs, so not all of it need apply to this organism.
Class: Metabolism > Carbohydrate metabolism

## Glucuronate pathway (uronate pathway) (module M00014, complete in this genome)
1. UDP-glucose <=> UDP-glucuronate. UDP-glucose + H2O + 2 NAD+ <=> UDP-glucuronate + 2 NADH + 2 H+ (R00286, EC 1.1.1.22). Catalysed by UDPglucose 6-dehydrogenase: 120352067, 111045733.
2. UDP-glucuronate <=> beta-D-Glucuronoside. UDP-glucuronate + ROH <=> UDP + beta-D-Glucuronoside (R01383, EC 2.4.1.17). Catalysed by glucuronosyltransferase: 111062102, 111064150, 111064243, 111053419, 111053971, 120353253, 111044292, 111044317, 111044917, 111054831, 120356133, 111055741, 111045820, 111057825, 111048417, 111048419, 111048752, 111058748, 111059173.
3. beta-D-Glucuronoside => D-Glucuronate. H2O + beta-D-Glucuronoside <=> D-Glucuronate + Alcohol (R01478, EC 3.2.1.31). Catalysed by beta-glucuronidase: 111049067, 111049544.
4. D-Glucuronate <=> L-Gulonate. L-Gulonate + NADP+ <=> D-Glucuronate + NADPH + H+ (R01481, EC 1.1.1.2). Catalysed by alcohol dehydrogenase (NADP+): 120351290, 111044554, 111058301.
5. L-Gulonate <=> 3-Dehydro-L-gulonate. L-Gulonate + NAD+ <=> 3-Dehydro-L-gulonate + NADH + H+ (R02640, EC 1.1.1.45). Catalysed by L-gulonate 3-dehydrogenase: 120355770, 111048337.
6. 3-Dehydro-L-gulonate <=> L-Xylulose. Reaction R01905. No gene is listed for this step.
7. L-Xylulose <=> Xylitol. Xylitol + NADP+ <=> L-Xylulose + NADPH + H+ (R01904, EC 1.1.1.10). Catalysed by L-xylulose reductase: 111050336.
8. Xylitol <=> D-Xylulose. Xylitol + NAD+ <=> D-Xylulose + NADH + H+ (R01896, EC 1.1.1.14). Catalysed by L-iditol 2-dehydrogenase: 111053070, 120356251.
9. D-Xylulose <=> D-Xylulose 5-phosphate. ATP + D-Xylulose <=> ADP + D-Xylulose 5-phosphate (R01639, EC 2.7.1.17). Catalysed by xylulokinase: 111051165.

## Further reactions
D-Glucose 1-phosphate => UDP-glucose. UTP + D-Glucose 1-phosphate <=> Diphosphate + UDP-glucose (R00289, EC 2.7.7.9). Catalysed by UTP--glucose-1-phosphate uridylyltransferase: UGP (111054366).
Xylitol <=> D-Xylose. Xylitol + NADP+ <=> D-Xylose + NADPH + H+ (R01431, EC 1.1.1.21). Catalysed by aldehyde reductase: 120351145, 111053850.
D-Ribulose 5-phosphate <=> D-Xylulose 5-phosphate (R01529, EC 5.1.3.1). Catalysed by ribulose-phosphate 3-epimerase: Rpe (111044879).
L-Arabitol <=> L-Arabinose. L-Arabitol + NAD+ <=> L-Arabinose + NADH + H+ (R01758, EC 1.1.1.21). Catalysed by aldehyde reductase: 120351145, 111053850.
L-Arabitol <=> L-Arabinose. L-Arabitol + NADP+ <=> L-Arabinose + NADPH + H+ (R01759, EC 1.1.1.21). Catalysed by aldehyde reductase: 120351145, 111053850.
D-Ribitol 5-phosphate <=> CDP-ribitol. CTP + D-Ribitol 5-phosphate <=> Diphosphate + CDP-ribitol (R02921, EC 2.7.7.40). Catalysed by D-ribitol-5-phosphate cytidylyltransferase: 120348942, 120352829, 111044975.
D-Arabitol <=> D-Xylulose. D-Arabitol + NADP+ <=> D-Xylulose + NADPH + H+ (R07143, EC 1.1.1.287). Catalysed by D-arabinitol dehydrogenase (NADP+): 111059478, 111059479.
D-Arabitol <=> D-Ribulose. D-Arabitol + NADP+ <=> D-Ribulose + NADPH + H+ (R07144, EC 1.1.1.287). Catalysed by D-arabinitol dehydrogenase (NADP+): 111059478, 111059479.

## Modules complete in this genome
Glucuronate pathway (uronate pathway) (M00014)
